Organism: Leeuwenhoekiella aequorea. Proteins placed by automatic annotation (unreviewed entries).

Sub-pathway: L-glutamate from L-proline
Step 2 of 2: L-glutamate gamma-semialdehyde dehydrogenase (EC 1.2.1.88). Genes: DSM00_3101 (A0A4Q0P1D3)
  L-glutamate 5-semialdehyde + NAD(+) + H2O = L-glutamate + NADH + 2 H(+) [RHEA:30235]

Pathway: L-proline degradation into L-glutamate (amino-acid degradation) in Leeuwenhoekiella aequorea.
